L-leucine degradation in Drosophila willistoni

Class: Amino-acid degradation. Proteins placed by automatic annotation (unreviewed entries).

Sub-pathway: (S)-3-hydroxy-3-methylglutaryl-CoA from 3-isovaleryl-CoA
Step 1 of 3: isovaleryl-CoA dehydrogenase (EC 1.3.8.4); short-chain acyl-CoA dehydrogenase (EC 1.3.8.1). Genes: Dwil\GK20558 (Dwil_GK20558, B4MXU5)
  3-methylbutanoyl-CoA + oxidized [electron-transfer flavoprotein] + H(+) = 3-methylbut-2-enoyl-CoA + reduced [electron-transfer flavoprotein] [RHEA:12276]
  pentanoyl-CoA + oxidized [electron-transfer flavoprotein] + H(+) = (2E)-pentenoyl-CoA + reduced [electron-transfer flavoprotein] [RHEA:43456]
  butanoyl-CoA + oxidized [electron-transfer flavoprotein] + H(+) = (2E)-butenoyl-CoA + reduced [electron-transfer flavoprotein] [RHEA:24004]
  hexanoyl-CoA + oxidized [electron-transfer flavoprotein] + H(+) = (2E)-hexenoyl-CoA + reduced [electron-transfer flavoprotein] [RHEA:43464]
Step 2 of 3: methylcrotonoyl-CoA carboxylase (EC 6.4.1.4). Genes: Dwil\GK22140 (Dwil_GK22140, B4MY47)
  3-methylbut-2-enoyl-CoA + hydrogencarbonate + ATP = 3-methyl-(2E)-glutaconyl-CoA + ADP + phosphate + H(+) [RHEA:13589]
